L-threonine biosynthesis in Anoxybacillus pushchinoensis

Class: Amino-acid biosynthesis. Proteins placed by automatic annotation (unreviewed entries).

Sub-pathway: L-threonine from L-aspartate
Step 1 of 5: aspartate kinase (EC 2.7.2.4). Genes: SAMN05216169_100116 (A0A1I0SGN8), SAMN05216169_103710 (A0A1I0TPH8)
  L-aspartate + ATP = 4-phospho-L-aspartate + ADP [RHEA:23776]
Step 2 of 5: aspartate-semialdehyde dehydrogenase (EC 1.2.1.11). Genes: asd (SAMN05216169_100117, A0A1I0SEL6)
  L-aspartate 4-semialdehyde + phosphate + NADP(+) = 4-phospho-L-aspartate + NADPH + H(+) [RHEA:24284]
Step 3 of 5: homoserine dehydrogenase (EC 1.1.1.3). Genes: SAMN05216169_100735 (A0A1I0SUJ3)
  L-homoserine + NADP(+) = L-aspartate 4-semialdehyde + NADPH + H(+) [RHEA:15761]
Step 4 of 5: homoserine kinase (EC 2.7.1.39). Genes: thrB (SAMN05216169_100733, A0A1I0SUL6)
  L-homoserine + ATP = O-phospho-L-homoserine + ADP + H(+) [RHEA:13985]
Step 5 of 5: threonine synthase (EC 4.2.3.1). Genes: SAMN05216169_100734 (A0A1I0SUJ0)
  O-phospho-L-homoserine + H2O = L-threonine + phosphate [RHEA:10840]
